Fatty Acid Metabolism in Acinetobacter equi 114
Subsystem of EMBL GEMs Acinetobacter equi 114, a genome-scale metabolic model of Acinetobacter equi 114. It holds 3 reactions and 2 genes.
The model file names no subsystems; reactions are grouped by the subsystem or pathway that their identifiers have in BiGG, VMH, KEGG or MetaCyc, so a group may be only a fragment of its pathway.

1. Palmitoyl CoA desaturase  n C160CoA   n C161CoA, EC 1.14.19.1
   H+ + NADPH + O2 + Palmitoyl-CoA (n-C16:0CoA) => 2 H2O + Hexadecenoyl-CoA (n-C16:1CoA) + NADP+  (cytosol)
   Genes: WP_054581127.1 or WP_054581774.1

2. Stearoyl CoA desaturase  n C180CoA   n C181CoA, EC 1.14.19.1
   H+ + NADPH + O2 + Stearoyl-CoA (n-C18:0CoA) => 2 H2O + NADP+ + Octadecenoyl-CoA (n-C18:1CoA)  (cytosol)
   Genes: WP_054581127.1

3. PLCD
   H2O + Phosphatidyl 1D myo inositol => 1,2-Diacyl-sn-glycerol (dihexadecanoyl, n-C16:0) + H+ + 1D-myo-Inositol 1-phosphate  (cytosol)